Lipopolysaccharide biosynthesis in Candidatus Riesia pediculischaeffi

Class: Bacterial outer membrane biogenesis. Proteins placed by automatic annotation (unreviewed entries).

Member: 3-deoxy-manno-octulosonate-8-phosphatase (EC 3.1.3.45). Genes: AOQ87_02535 (A0A1V0HKZ6)
  3-deoxy-alpha-D-manno-2-octulosonate-8-phosphate + H2O = 3-deoxy-alpha-D-manno-oct-2-ulosonate + phosphate [RHEA:11500]
